Pathway: Lipopolysaccharide biosynthesis - Candidatus Midichloria mitochondrii
KEGG pathway mmn00540
Organism: Candidatus Midichloria mitochondrii (Prokaryotes > Bacteria > Alphaproteobacteria > Midichloria)
Projected from a reference pathway through KEGG orthologs, so not all of it need apply to this organism.
Class: Metabolism > Glycan biosynthesis and metabolism

Lipopolysaccharide (LPS) is the major component of the outer membrane of Gram-negative bacteria consisting of three domains: a hydrophobic anchor called lipid A, a non-repeating core oligosaccharide (OS) and a repetitive glycan polymer called O-antigen or O-polysaccharide (O-PS). The enzymes for the biosynthesis of lipid A are well conserved among Gram-negative bacterial species. The core OS connecting lipid A with O-antigen is divided into inner and outer parts. Five core types, K-12 and R1-R4, are identified in Escherichia coli, with the common inner part composed of Kdo (ketodeoxyoctulosonic acid) and Hep (heptose) residues and the outer part made of various sugar residues. O-antigen is the most variable part used for serotyping of pathogenic Escherichia coli, where about 170 types are known. All three domains are involved in toxicity, pathogenicity, antimicrobial resistance and other activities.

## KDO2-lipid A biosynthesis, Raetz pathway, LpxL-LpxM type (module M00060, partly present)
1. UDP-N-acetyl-alpha-D-glucosamine => UDP-3-O-(3-hydroxytetradecanoyl)-N-acetylglucosamine. (3R)-3-Hydroxytetradecanoyl-[acyl-carrier protein] + UDP-N-acetyl-alpha-D-glucosamine <=> Acyl-carrier protein + UDP-3-O-(3-hydroxytetradecanoyl)-N-acetylglucosamine (R04567, EC 2.3.1.129). Catalysed by UDP-N-acetylglucosamine acyltransferase: midi_00974.
2. UDP-3-O-(3-hydroxytetradecanoyl)-N-acetylglucosamine => UDP-3-O-(3-hydroxytetradecanoyl)-D-glucosamine. UDP-3-O-(3-hydroxytetradecanoyl)-N-acetylglucosamine + H2O <=> UDP-3-O-(3-hydroxytetradecanoyl)-D-glucosamine + Acetate (R04587, EC 3.5.1.108). Catalysed by UDP-3-O-[3-hydroxymyristoyl] N-acetylglucosamine deacetylase: lpxC (midi_00174).
3. UDP-3-O-(3-hydroxytetradecanoyl)-D-glucosamine => UDP-2,3-bis(3-hydroxytetradecanoyl)glucosamine. Reaction R04550. No gene is listed for this step.
4. UDP-2,3-bis(3-hydroxytetradecanoyl)glucosamine => Lipid X. UDP-2,3-bis(3-hydroxytetradecanoyl)glucosamine + H2O <=> UMP + Lipid X (R04549, EC 3.6.1.54). Catalysed by UDP-2,3-diacylglucosamine hydrolase: midi_00973.
5. UDP-2,3-bis(3-hydroxytetradecanoyl)glucosamine + Lipid X => Lipid A disaccharide. UDP-2,3-bis(3-hydroxytetradecanoyl)glucosamine + Lipid X <=> UDP + Lipid A disaccharide (R04606, EC 2.4.1.182). Catalysed by lipid-A-disaccharide synthase: lpxB (midi_00675).
6. Lipid A disaccharide => 2,3,2'3'-Tetrakis(3-hydroxytetradecanoyl)-D-glucosaminyl-1,6-beta-D-glucosamine 1,4'-bisphosphate. ATP + Lipid A disaccharide <=> ADP + 2,3,2'3'-Tetrakis(3-hydroxytetradecanoyl)-D-glucosaminyl-1,6-beta-D-glucosamine 1,4'-bisphosphate (R04657, EC 2.7.1.130). Catalysed by tetraacyldisaccharide 4'-kinase: lpxK (midi_00486).
7. 2,3,2'3'-Tetrakis(3-hydroxytetradecanoyl)-D-glucosaminyl-1,6-beta-D-glucosamine 1,4'-bisphosphate => 3-Deoxy-D-manno-octulosonyl-lipid IV(A). 2,3,2'3'-Tetrakis(3-hydroxytetradecanoyl)-D-glucosaminyl-1,6-beta-D-glucosamine 1,4'-bisphosphate + CMP-3-deoxy-D-manno-octulosonate <=> 3-Deoxy-D-manno-octulosonyl-lipid IV(A) + CMP (R04658, EC 2.4.99.12). Catalysed by 3-deoxy-D-manno-octulosonic-acid transferase: kdtA (midi_00881).
8. 3-Deoxy-D-manno-octulosonyl-lipid IV(A) => KDO2-lipid IVA. 3-Deoxy-D-manno-octulosonyl-lipid IV(A) + CMP-3-deoxy-D-manno-octulosonate <=> KDO2-lipid IVA + CMP (R05074, EC 2.4.99.13). Catalysed by 3-deoxy-D-manno-octulosonic-acid transferase: kdtA.
9. KDO2-lipid IVA => Lauroyl-KDO2-lipid IV(A). Reaction R05146. No gene is listed for this step.
10. Lauroyl-KDO2-lipid IV(A) => KDO2-lipid A. Reaction R05075. No gene is listed for this step.

## Further reactions
- 3-Deoxy-D-manno-octulosonyl-lipid IV(A) + CMP-3-deoxy-D-manno-octulosonate <=> Di[3-deoxy-D-manno-octulosonyl]-lipid IV(A) + CMP (R06285, EC 2.4.99.13). Catalysed by 3-deoxy-D-manno-octulosonic-acid transferase: kdtA.
